Galactose metabolism in Coccomyxa subellipsoidea C-169

Class: Carbohydrate metabolism. Proteins placed by automatic annotation (unreviewed entries).

Member: UDP-glucose 4-epimerase (EC 5.1.3.2). Genes: COCSUDRAFT_25968 (I0YL06)
  UDP-alpha-D-glucose = UDP-alpha-D-galactose [RHEA:22168]
